L-histidine biosynthesis in Stygiolobus caldivivus

Class: Amino-acid biosynthesis. Proteins placed by automatic annotation (unreviewed entries).

Sub-pathway: L-histidine from 5-phospho-alpha-D-ribose 1-diphosphate
Step 1 of 9: ATP phosphoribosyltransferase (EC 2.4.2.17). Genes: hisG (KN1_26560, A0A8D5U8I5)
  1-(5-phospho-beta-D-ribosyl)-ATP + diphosphate = 5-phospho-alpha-D-ribose 1-diphosphate + ATP [RHEA:18473]
Step 2 of 9: phosphoribosyl-ATP diphosphatase (EC 3.6.1.31). Genes: hisE (KN1_26610, A0A8D5U9Y7)
  1-(5-phospho-beta-D-ribosyl)-ATP + H2O = 1-(5-phospho-beta-D-ribosyl)-5'-AMP + diphosphate + H(+) [RHEA:22828]
Step 3 of 9: phosphoribosyl-AMP cyclohydrolase (EC 3.5.4.19). Genes: hisI (KN1_26630, A0A8D5U852)
  1-(5-phospho-beta-D-ribosyl)-5'-AMP + H2O = 1-(5-phospho-beta-D-ribosyl)-5-[(5-phospho-beta-D-ribosylamino)methylideneamino]imidazole-4-carboxamide [RHEA:20049]
Step 4 of 9: 1-(5-phosphoribosyl)-5-[(5-phosphoribosylamino)methylideneamino]imidazole-4-carboxamide isomerase (EC 5.3.1.16). Genes: KN1_26570 (A0A8D5U967)
  1-(5-phospho-beta-D-ribosyl)-5-[(5-phospho-beta-D-ribosylamino)methylideneamino]imidazole-4-carboxamide = 5-[(5-phospho-1-deoxy-D-ribulos-1-ylimino)methylamino]-1-(5-phospho-beta-D-ribosyl)imidazole-4-carboxamide [RHEA:15469]
Step 5 of 9: imidazole glycerol-phosphate synthase (EC 4.3.2.10). Genes: hisF (KN1_26590, A0A8D5U9E9)
  5-[(5-phospho-1-deoxy-D-ribulos-1-ylimino)methylamino]-1-(5-phospho-beta-D-ribosyl)imidazole-4-carboxamide + L-glutamine = D-erythro-1-(imidazol-4-yl)glycerol 3-phosphate + 5-amino-1-(5-phospho-beta-D-ribosyl)imidazole-4-carboxamide + L-glutamate + H(+) [RHEA:24793]
Step 5 of 9: imidazole glycerol-phosphate synthase (EC 4.3.2.10); glutaminase (EC 3.5.1.2). Genes: hisH (KN1_26620, A0A8D5U7U4)
  5-[(5-phospho-1-deoxy-D-ribulos-1-ylimino)methylamino]-1-(5-phospho-beta-D-ribosyl)imidazole-4-carboxamide + L-glutamine = D-erythro-1-(imidazol-4-yl)glycerol 3-phosphate + 5-amino-1-(5-phospho-beta-D-ribosyl)imidazole-4-carboxamide + L-glutamate + H(+) [RHEA:24793]
  L-glutamine + H2O = L-glutamate + NH4(+) [RHEA:15889]
Step 6 of 9: imidazoleglycerol-phosphate dehydratase (EC 4.2.1.19). Genes: hisB (KN1_26580, A0A8D5U9U7)
  D-erythro-1-(imidazol-4-yl)glycerol 3-phosphate = 3-(imidazol-4-yl)-2-oxopropyl phosphate + H2O [RHEA:11040]
Step 9 of 9: histidinol dehydrogenase (EC 1.1.1.23). Genes: KN1_26600 (A0A8D5U9J0)
  L-histidinol + 2 NAD(+) + H2O = L-histidine + 2 NADH + 3 H(+) [RHEA:20641]
